13-LOX and 13-HPL pathway

Organism: Sorghum bicolor
Source: SorghumCyc 1.0.1 (computationally predicted pathway/genome database)

Reactions in order:
1. O2 + linolenate => 13-HPOT (EC 1.13.11.12; RXN-1321)
   enzyme: lipoxygenase 2.2, chloroplast precursor, putative, encoded by Sb03g042440.1 (SB03G042440.1), Sb03g042450.1 (SB03G042450.1), Sb01g045240.1 (SB01G045240.1), Sb01g011030.1 (SB01G011030.1), Sb01g011030.2 (SB01G011030.2), Sb01g011040.1 (SB01G011040.1), Sb01g011050.1 (SB01G011050.1), Sb08g020675.1 (SB08G020675.1), Sb08g023120.1 (SB08G023120.1), Sb07g027760.1 (SB07G027760.1), Sb06g018040.1 (SB06G018040.1), Sb06g031350.1 (SB06G031350.1), Sb04g006480.1 (SB04G006480.1), Sb04g006480.2 (SB04G006480.2)
2. 13-HPOT => 12-oxo-cis-9-dodecenoate + cis-3-hexenal (EC 4.2.1.M19, 4.2.1.M17; RXN-1345)
   no enzyme is linked to this step in the database
3. cis-3-hexenal => trans-2-hexenal (RXN-1346; spontaneous)
4. trans-2-hexenal => trans-2-hexenol (RXN-1348)
   no enzyme is linked to this step in the database
5. linoleate + O2 => 13-HPOD (EC 1.13.11.12; LIPOXYGENASE-RXN)
   enzyme: lipoxygenase 2.2, chloroplast precursor, putative, encoded by Sb03g042440.1 (SB03G042440.1), Sb03g042450.1 (SB03G042450.1), Sb01g045240.1 (SB01G045240.1), Sb01g011030.1 (SB01G011030.1), Sb01g011030.2 (SB01G011030.2), Sb01g011040.1 (SB01G011040.1), Sb01g011050.1 (SB01G011050.1), Sb08g020675.1 (SB08G020675.1), Sb08g023120.1 (SB08G023120.1), Sb07g027760.1 (SB07G027760.1), Sb06g018040.1 (SB06G018040.1), Sb06g031350.1 (SB06G031350.1), Sb04g006480.1 (SB04G006480.1), Sb04g006480.2 (SB04G006480.2)
6. 13-HPOD => 12-oxo-cis-9-dodecenoate + hexanal (EC 4.2.1.M19, 4.2.1.M17; HYDROHEX-RXN)
   no enzyme is linked to this step in the database
7. 12-oxo-cis-9-dodecenoate => 12-oxo-trans-10-dodecenoate (RXN-1349)
   no enzyme is linked to this step in the database
   follows step 2
8. cis-3-hexenal => cis-3-hexenol (RXN-1347)
   no enzyme is linked to this step in the database
   follows step 2

Genes (14): Sb03g042440.1, Sb03g042450.1, Sb01g045240.1, Sb01g011030.1, Sb01g011030.2, Sb01g011040.1, Sb01g011050.1, Sb08g020675.1, Sb08g023120.1, Sb07g027760.1, Sb06g018040.1, Sb06g031350.1, Sb04g006480.1, Sb04g006480.2

Identifier: PWY-5410
Synonyms: 13-lipoxygenase and 13-hydroperoxide lyase pathway
Pathway class: Fatty acid derivatives
Expected taxonomic range: Embryophyta
Evidence: computational
